Siroheme biosynthesis in Nakaseomyces glabratus CBS 138

Class: Porphyrin-containing compound metabolism. Proteins placed by automatic annotation (unreviewed entries).

Other members. Genes: MET8 (CAGL0K06677g, Q6FMN1)
